Biosynthesis of unsaturated fatty acids - Glossina fuscipes (tsetse fly)
KEGG pathway gfs01040
Organism: Glossina fuscipes (tsetse fly) (Eukaryotes > Animals > Insects > Diptera)
Genes are placed on KEGG's reference pathway by orthology. The organism may not use every step.
Class: Metabolism > Lipid metabolism

## beta-Oxidation, peroxisome, VLCFA (module M00861, complete in this genome)
1. (6Z,9Z,12Z,15Z,18Z,21Z)-Tetracosahexaenoyl-CoA => (2E,6Z,9Z,12Z,15Z,18Z,21Z)-Tetracosaheptaenoyl-CoA. (6Z,9Z,12Z,15Z,18Z,21Z)-Tetracosahexaenoyl-CoA + Oxygen <=> (2E,6Z,9Z,12Z,15Z,18Z,21Z)-Tetracosaheptaenoyl-CoA + Hydrogen peroxide (R07934, EC 1.3.3.6). Catalysed by acyl-CoA oxidase: Acox3 (119633181), 119640308, 119640365.
2. (2E,6Z,9Z,12Z,15Z,18Z,21Z)-Tetracosaheptaenoyl-CoA => (3R,6Z,9Z,12Z,15Z,18Z,21Z)-3-Hydroxytetracosahexaenoyl-CoA. (3R,6Z,9Z,12Z,15Z,18Z,21Z)-3-Hydroxytetracosahexaenoyl-CoA <=> (2E,6Z,9Z,12Z,15Z,18Z,21Z)-Tetracosaheptaenoyl-CoA + H2O (R07935, EC 4.2.1.119). Catalysed by (3R)-3-hydroxyacyl-CoA dehydrogenase / 3a,7a,12a-trihydroxy-5b-cholest-24-enoyl-CoA hydratase / enoyl-CoA hydratase 2: Mfe2 (119645347).
3. (3R,6Z,9Z,12Z,15Z,18Z,21Z)-3-Hydroxytetracosahexaenoyl-CoA => (6Z,9Z,12Z,15Z,18Z,21Z)-3-Oxotetracosahexaenoyl-CoA. (3R,6Z,9Z,12Z,15Z,18Z,21Z)-3-Hydroxytetracosahexaenoyl-CoA + NAD+ <=> (6Z,9Z,12Z,15Z,18Z,21Z)-3-Oxotetracosahexaenoyl-CoA + NADH + H+ (R07936, EC 1.1.1.-). Catalysed by (3R)-3-hydroxyacyl-CoA dehydrogenase / 3a,7a,12a-trihydroxy-5b-cholest-24-enoyl-CoA hydratase / enoyl-CoA hydratase 2: Mfe2.
4. (6Z,9Z,12Z,15Z,18Z,21Z)-3-Oxotetracosahexaenoyl-CoA => (4Z,7Z,10Z,13Z,16Z,19Z)-Docosahexaenoyl-CoA. (4Z,7Z,10Z,13Z,16Z,19Z)-Docosahexaenoyl-CoA + Acetyl-CoA <=> CoA + (6Z,9Z,12Z,15Z,18Z,21Z)-3-Oxotetracosahexaenoyl-CoA (R07937, EC 2.3.1.176). Catalysed by sterol carrier protein 2: ScpX (119634197).
5. New starting compound: (6Z,9Z,12Z,15Z,18Z)-Tetracosapentaenoyl-CoA => (2E,6Z,9Z,12Z,15Z,18Z)-Tetracosahexaenoyl-CoA. (6Z,9Z,12Z,15Z,18Z)-Tetracosapentaenoyl-CoA + Oxygen <=> (2E,6Z,9Z,12Z,15Z,18Z)-Tetracosahexaenoyl-CoA + Hydrogen peroxide (R07950, EC 1.3.3.6). Catalysed by acyl-CoA oxidase: Acox3, 119640308, 119640365.
6. (2E,6Z,9Z,12Z,15Z,18Z)-Tetracosahexaenoyl-CoA => (3R,6Z,9Z,12Z,15Z,18Z)-3-Hydroxytetracosapentaenoyl-CoA. (3R,6Z,9Z,12Z,15Z,18Z)-3-Hydroxytetracosapentaenoyl-CoA <=> (2E,6Z,9Z,12Z,15Z,18Z)-Tetracosahexaenoyl-CoA + H2O (R07951, EC 4.2.1.119). Catalysed by (3R)-3-hydroxyacyl-CoA dehydrogenase / 3a,7a,12a-trihydroxy-5b-cholest-24-enoyl-CoA hydratase / enoyl-CoA hydratase 2: Mfe2.
7. (3R,6Z,9Z,12Z,15Z,18Z)-3-Hydroxytetracosapentaenoyl-CoA => (6Z,9Z,12Z,15Z,18Z)-3-Oxotetracosapentaenoyl-CoA. (3R,6Z,9Z,12Z,15Z,18Z)-3-Hydroxytetracosapentaenoyl-CoA + NAD+ <=> (6Z,9Z,12Z,15Z,18Z)-3-Oxotetracosapentaenoyl-CoA + NADH + H+ (R07952, EC 1.1.1.-). Catalysed by (3R)-3-hydroxyacyl-CoA dehydrogenase / 3a,7a,12a-trihydroxy-5b-cholest-24-enoyl-CoA hydratase / enoyl-CoA hydratase 2: Mfe2.
8. (6Z,9Z,12Z,15Z,18Z)-3-Oxotetracosapentaenoyl-CoA => (4Z,7Z,10Z,13Z,16Z)-Docosapentaenoyl-CoA. (4Z,7Z,10Z,13Z,16Z)-Docosapentaenoyl-CoA + Acetyl-CoA <=> CoA + (6Z,9Z,12Z,15Z,18Z)-3-Oxotetracosapentaenoyl-CoA (R07953, EC 2.3.1.176). Catalysed by sterol carrier protein 2: ScpX.

## Further reactions
Palmitoyl-CoA => 3-Oxostearoyl-CoA + CO2 + CoA. Malonyl-CoA + Palmitoyl-CoA <=> 3-Oxostearoyl-CoA + CoA + CO2 (R07758, EC 2.3.1.199). Catalysed by elongation of very long chain fatty acids protein 6: Baldspot (119637746).
3-Oxostearoyl-CoA + NADPH + H+ => NADP+ + 3-Hydroxyoctadecanoyl-CoA. 3-Oxostearoyl-CoA + NADPH + H+ <=> 3-Hydroxyoctadecanoyl-CoA + NADP+ (R07759, EC 1.1.1.330). Catalysed by 17beta-estradiol 17-dehydrogenase / very-long-chain 3-oxoacyl-CoA reductase: spidey (119634842).
3-Hydroxyoctadecanoyl-CoA => (2E)-Octadecenoyl-CoA. 3-Hydroxyoctadecanoyl-CoA <=> (2E)-Octadecenoyl-CoA + H2O (R07760, EC 4.2.1.134). Catalysed by very-long-chain (3R)-3-hydroxyacyl-CoA dehydratase: Hacd2 (119634261), Hacd1 (119640376).
NADPH + H+ + (2E)-Octadecenoyl-CoA => Stearoyl-CoA. (2E)-Octadecenoyl-CoA + NADPH + H+ <=> Stearoyl-CoA + NADP+ (R07761, EC 1.3.1.93). Catalysed by very-long-chain enoyl-CoA reductase: Sc2 (119632065).
Stearoyl-CoA => Oleoyl-CoA. Stearoyl-CoA + 2 Ferrocytochrome b5 + Oxygen + 2 H+ <=> Oleoyl-CoA + 2 Ferricytochrome b5 + 2 H2O (R02222, EC 1.14.19.1). Catalysed by stearoyl-CoA desaturase (Delta-9 desaturase): 119633758, 119640075, 119640109, 119640847, 119640870, 119640874, 119643891, 119643895.
Palmitoyl-CoA => Palmitoleoyl-CoA. Palmitoyl-CoA + 2 Ferrocytochrome b5 + Oxygen + 2 H+ <=> Palmitoleoyl-CoA + 2 Ferricytochrome b5 + 2 H2O (R12173, EC 1.14.19.1). Catalysed by stearoyl-CoA desaturase (Delta-9 desaturase): 119633758, 119640075, 119640109, 119640847, 119640870, 119640874, 119643891, 119643895.

## Other genes on the map
119634349: elongation of very long chain fatty acids protein AAEL008004 isoform X1 [K10250; EC 2.3.1.199]
119634995: elongation of very long chain fatty acids protein [K10250; EC 2.3.1.199]
Elovl7 (119635178): elongation of very long chain fatty acids protein isoform X1 [K10250; EC 2.3.1.199]

## Modules complete in this genome
Fatty acid elongation in endoplasmic reticulum (M00415)
beta-Oxidation, peroxisome, VLCFA (M00861)
